Organism: Homo sapiens

Components:
1. GSTA4 (Glutathione S-transferase A4, UniProt O15217)
2. GSTA1 (Glutathione S-transferase A1, UniProt P08263)
3. GSTA2 (Glutathione S-transferase A2, UniProt P09210)
4. STARD6 (StAR-related lipid transfer protein 6, UniProt P59095)
5. GSTA3 (Glutathione S-transferase A3, UniProt Q16772)
6. GSTA5 (Glutathione S-transferase A5, UniProt Q7RTV2)
7. GIN1 (Gypsy retrotransposon integrase-like protein 1, UniProt Q9NXP7)

hu.MAP: huMAP3_10880.1
Evidence: machine learning method evidence used in automatic assertion (ECO:0008004)

Complex: Predicted complex GIN1-GSTA1-GSTA2-GSTA3 and others
Complex Portal accession: CPX-23668